Thiamine diphosphate biosynthesis in Kribbella caucasensis

Class: Cofactor biosynthesis. Proteins placed by automatic annotation (unreviewed entries).

Sub-pathway: 4-amino-2-methyl-5-diphosphomethylpyrimidine from 5-amino-1-(5-phospho-D-ribosyl)imidazole
Step 2 of 3: hydroxymethylpyrimidine kinase (EC 2.7.1.49); phosphooxymethylpyrimidine kinase (EC 2.7.4.7). Genes: EV643_102559 (A0A4R6KMB3)
  4-amino-5-hydroxymethyl-2-methylpyrimidine + ATP = 4-amino-2-methyl-5-(phosphooxymethyl)pyrimidine + ADP + H(+) [RHEA:23096]
  4-amino-2-methyl-5-(phosphooxymethyl)pyrimidine + ATP = 4-amino-2-methyl-5-(diphosphooxymethyl)pyrimidine + ADP [RHEA:19893]

Sub-pathway: thiamine phosphate from 4-amino-2-methyl-5-diphosphomethylpyrimidine and 4-methyl-5-(2-phosphoethyl)-thiazole
Step 1 of 1: thiamine phosphate synthase (EC 2.5.1.3). Genes: thiE (EV643_10524, A0A4R6KH60)
  2-(2-carboxy-4-methylthiazol-5-yl)ethyl phosphate + 4-amino-2-methyl-5-(diphosphooxymethyl)pyrimidine + 2 H(+) = thiamine phosphate + CO2 + diphosphate [RHEA:47848]
  4-methyl-5-(2-phosphooxyethyl)-thiazole + 4-amino-2-methyl-5-(diphosphooxymethyl)pyrimidine + H(+) = thiamine phosphate + diphosphate [RHEA:22328]
  2-[(2R,5Z)-2-carboxy-4-methylthiazol-5(2H)-ylidene]ethyl phosphate + 4-amino-2-methyl-5-(diphosphooxymethyl)pyrimidine + 2 H(+) = thiamine phosphate + CO2 + diphosphate [RHEA:47844]

Sub-pathway: thiamine diphosphate from thiamine phosphate
Step 1 of 1: thiamine-phosphate kinase (EC 2.7.4.16). Genes: thiL (EV643_102558, A0A4R6KNW9)
  thiamine phosphate + ATP = thiamine diphosphate + ADP [RHEA:15913]

Not placed at a step:
Member: glycine oxidase (EC 1.4.3.19). Genes: EV643_10523 (A0A4R6KJT1)
  glycine + O2 + H2O = glyoxylate + H2O2 + NH4(+) [RHEA:11532]
Member: phosphomethylpyrimidine synthase (EC 4.1.99.17). Genes: thiC (EV643_1511, A0A4R6IYG0)
  5-amino-1-(5-phospho-beta-D-ribosyl)imidazole + S-adenosyl-L-methionine = 4-amino-2-methyl-5-(phosphooxymethyl)pyrimidine + CO + 5'-deoxyadenosine + formate + L-methionine + 3 H(+) [RHEA:24840]
Member: thiazole synthase (EC 2.8.1.10). Genes: thiG (EV643_10521, A0A4R6KG84)
  [ThiS sulfur-carrier protein]-C-terminal-Gly-aminoethanethioate + 2-iminoacetate + 1-deoxy-D-xylulose 5-phosphate = [ThiS sulfur-carrier protein]-C-terminal Gly-Gly + 2-[(2R,5Z)-2-carboxy-4-methylthiazol-5(2H)-ylidene]ethyl phosphate + 2 H2O + H(+) [RHEA:26297]
Member: aminopyrimidine aminohydrolase (EC 3.5.99.2). Genes: EV643_10940 (A0A4R6KC47)
  4-amino-5-aminomethyl-2-methylpyrimidine + H2O = 4-amino-5-hydroxymethyl-2-methylpyrimidine + NH4(+) [RHEA:31799]
  thiamine + H2O = 5-(2-hydroxyethyl)-4-methylthiazole + 4-amino-5-hydroxymethyl-2-methylpyrimidine + H(+) [RHEA:17509]
